Tetrahydrofolate interconversion in Thermoactinomyces mirandus

Class: One-carbon metabolism. Proteins placed by automatic annotation (unreviewed entries).

Member: glycine hydroxymethyltransferase (EC 2.1.2.1). Genes: glyA (H2C83_11630, A0A7W1XTF2)
  (6R)-5,10-methylene-5,6,7,8-tetrahydrofolate + glycine + H2O = (6S)-5,6,7,8-tetrahydrofolate + L-serine [RHEA:15481]
Member: formate--tetrahydrofolate ligase (EC 6.3.4.3). Genes: fhs (H2C83_05355, A0A7W1XRA7)
  (6S)-5,6,7,8-tetrahydrofolate + formate + ATP = (6R)-10-formyltetrahydrofolate + ADP + phosphate [RHEA:20221]
Member: methylenetetrahydrofolate dehydrogenase (NADP(+)) (EC 1.5.1.5); methenyltetrahydrofolate cyclohydrolase (EC 3.5.4.9). Genes: folD (H2C83_00930, A0A7W1XQ00)
  (6R)-5,10-methylene-5,6,7,8-tetrahydrofolate + NADP(+) = (6R)-5,10-methenyltetrahydrofolate + NADPH [RHEA:22812]
  (6R)-5,10-methenyltetrahydrofolate + H2O = (6R)-10-formyltetrahydrofolate + H(+) [RHEA:23700]
Other members. Genes: H2C83_07480 (A0A7W1XRU6)
